Glycogen biosynthesis in Proteiniclasticum ruminis

Class: Glycan biosynthesis. Proteins placed by automatic annotation (unreviewed entries).

Member: glucose-1-phosphate adenylyltransferase (EC 2.7.7.27). Genes: glgC (SAMN04488695_101236, A0A1I4XW93)
  alpha-D-glucose 1-phosphate + ATP + H(+) = ADP-alpha-D-glucose + diphosphate [RHEA:12120]
Member: starch synthase (EC 2.4.1.21). Genes: glgA (SAMN04488695_101238, A0A1I4XWM0)
  [(1->4)-alpha-D-glucosyl](n) + ADP-alpha-D-glucose = [(1->4)-alpha-D-glucosyl](n+1) + ADP + H(+) [RHEA:18189]
Other members. Genes: glgB (SAMN04488695_101235, A0A1I4XWT1)
